Organism: Andreesenella acetica. Proteins placed by automatic annotation (unreviewed entries).

Sub-pathway: (S)-tetrahydrodipicolinate from L-aspartate
Step 1 of 4: aspartate kinase (EC 2.7.2.4). Genes: dapG1 (CACET_c03840, A0A0D8IEK5), CACET_c07110 (A0A0D8IEP7)
  L-aspartate + ATP = 4-phospho-L-aspartate + ADP [RHEA:23776]
Step 2 of 4: aspartate-semialdehyde dehydrogenase (EC 1.2.1.11). Genes: asd (CACET_c09010, A0A0D8IDJ2)
  L-aspartate 4-semialdehyde + phosphate + NADP(+) = 4-phospho-L-aspartate + NADPH + H(+) [RHEA:24284]
Step 3 of 4: 4-hydroxy-tetrahydrodipicolinate synthase (EC 4.3.3.7). Genes: dapA1 (CACET_c09020, A0A0D8IE73)
  L-aspartate 4-semialdehyde + pyruvate = (2S,4S)-4-hydroxy-2,3,4,5-tetrahydrodipicolinate + H2O + H(+) [RHEA:34171]
Step 4 of 4: 4-hydroxy-tetrahydrodipicolinate reductase (EC 1.17.1.8). Genes: dapB1 (CACET_c09030, A0A0D8IDL6)
  (S)-2,3,4,5-tetrahydrodipicolinate + NAD(+) + H2O = (2S,4S)-4-hydroxy-2,3,4,5-tetrahydrodipicolinate + NADH + H(+) [RHEA:35323]
  (S)-2,3,4,5-tetrahydrodipicolinate + NADP(+) + H2O = (2S,4S)-4-hydroxy-2,3,4,5-tetrahydrodipicolinate + NADPH + H(+) [RHEA:35331]

Sub-pathway: LL-2,6-diaminopimelate from (S)-tetrahydrodipicolinate (acetylase route)
Step 1 of 3: tetrahydrodipicolinate N-acetyltransferase (EC 2.3.1.89). Genes: dapH2 (CACET_c09750, A0A0D8IDD4), dapH1 (CACET_c09040, A0A0D8IEG7)
  (S)-2,3,4,5-tetrahydrodipicolinate + acetyl-CoA + H2O = L-2-acetamido-6-oxoheptanedioate + CoA [RHEA:13085]

Sub-pathway: DL-2,6-diaminopimelate from LL-2,6-diaminopimelate
Step 1 of 1: diaminopimelate epimerase (EC 5.1.1.7). Genes: dapF (CACET_c21010, A0A0G3WB32)
  (2S,6S)-2,6-diaminopimelate = meso-2,6-diaminopimelate [RHEA:15393]

Sub-pathway: L-lysine from DL-2,6-diaminopimelate
Step 1 of 1: diaminopimelate decarboxylase (EC 4.1.1.20). Genes: lysA (CACET_c35400, A0A0D8IB05)
  meso-2,6-diaminopimelate + H(+) = L-lysine + CO2 [RHEA:15101]

Pathway: L-lysine biosynthesis via DAP pathway (amino-acid biosynthesis) in Andreesenella acetica.
